Organism: Beta vulgaris subsp. vulgaris
Source: MapMan bin assignment (MapMan store resource 534)

Genes assigned to this bin (2):
- bv1_003760_tkgz
- bv5_099590_fqjf

MapMan bin: RNA processing > mRNA silencing > miRNA pathway > miRNA degradation > regulatory protein (HWS)
Identifier: 16.5.2.3.3
Parent bin: RNA processing > mRNA silencing > miRNA pathway > miRNA degradation
